# Riboflavin metabolism - Dermochelys coriacea (leatherback sea turtle)
KEGG pathway dcc00740
Organism: Dermochelys coriacea (leatherback sea turtle) (Eukaryotes > Animals > Reptiles > Testudines)
Derived from the reference map by orthology, which does not show that the pathway is active here.
Class: Metabolism > Metabolism of cofactors and vitamins

[Reactions]
  Riboflavin => FMN. ATP + Riboflavin <=> ADP + FMN (R00549, EC 2.7.1.26). Catalysed by riboflavin kinase: RFK (119855545).
  FMN => FAD. ATP + FMN <=> Diphosphate + FAD (R00161, EC 2.7.7.2). Catalysed by FAD synthetase: FLAD1 (119847938).
  FMN => Riboflavin. FMN + H2O <=> Riboflavin + Orthophosphate (R00548, EC 3.1.3.2). Catalysed by tartrate-resistant acid phosphatase type 5: ACP5 (119845884); low molecular weight phosphotyrosine protein phosphatase: ACP1 (119853429); lysosomal acid phosphatase: ACP2 (119857835).
  Riboflavin => Reduced riboflavin. Reduced riboflavin + NADP+ <=> Riboflavin + NADPH + H+ (R05707, EC 1.5.1.30). Catalysed by biliverdin reductase / flavin reductase: BLVRB (119847368).
  FAD => FMN. FAD + H2O <=> AMP + FMN (R00160, EC 3.6.1.9). Catalysed by ectonucleotide pyrophosphatase/phosphodiesterase family member 1/3: ENPP3 (119852814), ENPP1 (119852908).
  FAD => FADH2. FAD + NADPH + H+ <=> FADH2 + NADP+ (R09520, EC 1.5.1.30). Catalysed by biliverdin reductase / flavin reductase: BLVRB.
